Galactose metabolism - Lactiplantibacillus plantarum JDM1
KEGG pathway lpj00052
Organism: Lactiplantibacillus plantarum JDM1 (Prokaryotes > Bacteria > Bacilli > Lactiplantibacillus)
Projected from a reference pathway through KEGG orthologs, so not all of it need apply to this organism.
Class: Metabolism > Carbohydrate metabolism

## Galactose degradation, Leloir pathway, galactose => alpha-D-glucose-1P (module M00632, complete in this genome)
Step 1: D-Galactose <=> alpha-D-Galactose (R10619, EC 5.1.3.3). Catalysed by aldose 1-epimerase: galM1 (JDM1_0689), galM2 (JDM1_1454), galM3 (JDM1_2779).
Step 2: alpha-D-Galactose => alpha-D-Galactose 1-phosphate. ATP + alpha-D-Galactose <=> ADP + alpha-D-Galactose 1-phosphate (R01092, EC 2.7.1.6). Catalysed by galactokinase: galK (JDM1_2774).
Step 3: alpha-D-Galactose 1-phosphate + UDP-glucose <=> UDP-alpha-D-galactose + D-Glucose 1-phosphate. UDP-glucose + alpha-D-Galactose 1-phosphate <=> D-Glucose 1-phosphate + UDP-alpha-D-galactose (R00955, EC 2.7.7.12). Catalysed by UDPglucose--hexose-1-phosphate uridylyltransferase: galT (JDM1_2772).
Step 4: UDP-alpha-D-galactose <=> UDP-glucose. UDP-glucose <=> UDP-alpha-D-galactose (R00291, EC 5.1.3.2). Catalysed by UDP-glucose 4-epimerase: galE1 (JDM1_0585), JDM1_1762, galE4 (JDM1_2773).

## Further reactions
D-Tagatose 6-phosphate <=> D-Tagatose 1,6-bisphosphate. D-Tagatose 6-phosphate + ATP <=> D-Tagatose 1,6-bisphosphate + ADP (R03236, EC 2.7.1.11). Catalysed by 6-phosphofructokinase 1: pfkA (JDM1_1596).
D-Tagatose 6-phosphate <=> D-Tagatose 1,6-bisphosphate. CTP + D-Tagatose 6-phosphate <=> CDP + D-Tagatose 1,6-bisphosphate (R03237, EC 2.7.1.11). Catalysed by 6-phosphofructokinase 1: pfkA.
D-Tagatose 6-phosphate <=> D-Tagatose 1,6-bisphosphate. UTP + D-Tagatose 6-phosphate <=> UDP + D-Tagatose 1,6-bisphosphate (R03238, EC 2.7.1.11). Catalysed by 6-phosphofructokinase 1: pfkA.
D-Tagatose 6-phosphate <=> D-Tagatose 1,6-bisphosphate. ITP + D-Tagatose 6-phosphate <=> IDP + D-Tagatose 1,6-bisphosphate (R03239, EC 2.7.1.11). Catalysed by 6-phosphofructokinase 1: pfkA.
Galactitol => Galactitol 1-phosphate. Galactitol + Protein N(pi)-phospho-L-histidine <=> Galactitol 1-phosphate + Protein histidine (R05570, EC 2.7.1.200). Catalysed by galactitol PTS system EIIA component: pts35A (JDM1_2834), pts36A (JDM1_2880); galactitol PTS system EIIB component: pts35B (JDM1_2833), pts36B (JDM1_2881); galactitol PTS system EIIC component: JDM1_2832, pts36C (JDM1_2882).
D-Galactose <=> D-Tagatose (R13545, EC 5.3.1.4). Catalysed by L-arabinose isomerase: araA (JDM1_2839).
Lactose => alpha-D-Glucose + D-Galactose. Lactose + H2O <=> alpha-D-Glucose + D-Galactose (R01678, EC 3.2.1.23). Catalysed by beta-galactosidase: lacL (JDM1_2775), lacM (JDM1_2776).
alpha-D-Glucose <=> alpha-D-Glucose 6-phosphate. ATP + alpha-D-Glucose <=> ADP + alpha-D-Glucose 6-phosphate (R01786, EC 2.7.1.2). Catalysed by glucokinase: glk (JDM1_1318).
Galactan => D-Galactose. Galactan + H2O <=> D-Galactose + Galactan (R01105, EC 3.2.1.23). Catalysed by beta-galactosidase: lacL, lacM; beta-galactosidase: lacA (JDM1_2762).
alpha-D-Galactosyl-(1->3)-1D-myo-inositol <=> D-Galactose + myo-Inositol. alpha-D-Galactosyl-(1->3)-1D-myo-inositol + H2O <=> myo-Inositol + D-Galactose (R01194, EC 3.2.1.22). Catalysed by alpha-galactosidase: melA (JDM1_0174), melA (JDM1_2777).
Raffinose => Sucrose. Raffinose + H2O <=> D-Galactose + Sucrose (R01103, EC 3.2.1.22). Catalysed by alpha-galactosidase: melA.
Sucrose => D-Glucose + D-Fructose. Sucrose + H2O <=> D-Fructose + D-Glucose (R00801, EC 3.2.1.10, 3.2.1.20, 3.2.1.26). Catalysed by oligo-1,6-glucosidase: agl2 (JDM1_0178), agl3 (JDM1_0181), agl6 (JDM1_2897); alpha-glucosidase: agl1 (JDM1_0163), agl4 (JDM1_2578), agl5 (JDM1_2821); beta-fructofuranosidase: sacA (JDM1_0176).
Raffinose => Melibiose. Raffinose + H2O <=> Melibiose + D-Fructose (R02410, EC 3.2.1.26). Catalysed by beta-fructofuranosidase: sacA.
Melibiose => D-Galactose + D-Glucose. Melibiose + H2O <=> D-Galactose + D-Glucose (R01101, EC 3.2.1.22). Catalysed by alpha-galactosidase: melA.
Stachyose => D-Galactose + Raffinose. Stachyose + H2O <=> Raffinose + D-Galactose (R03634, EC 3.2.1.22). Catalysed by alpha-galactosidase: melA.
Stachyose => D-Gal alpha 1->6D-Gal alpha 1->6D-Glucose. Stachyose + H2O <=> D-Gal alpha 1->6D-Gal alpha 1->6D-Glucose + D-Fructose (R03635, EC 3.2.1.26). Catalysed by beta-fructofuranosidase: sacA.
D-Gal alpha 1->6D-Gal alpha 1->6D-Glucose => Melibiose + D-Galactose. D-Gal alpha 1->6D-Gal alpha 1->6D-Glucose + H2O <=> D-Galactose + Melibiose (R05549, EC 3.2.1.22). Catalysed by alpha-galactosidase: melA.
D-Glucose 1-phosphate <=> UDP-glucose. UTP + D-Glucose 1-phosphate <=> Diphosphate + UDP-glucose (R00289, EC 2.7.7.9). Catalysed by UTP--glucose-1-phosphate uridylyltransferase: galU (JDM1_0626).
D-Glucose 1-phosphate <=> alpha-D-Glucose 6-phosphate (R00959, EC 5.4.2.2). Catalysed by phosphoglucomutase: pgm (JDM1_0633).
3-beta-D-Galactosyl-sn-glycerol <=> Glycerol + D-Galactose. 3-beta-D-Galactosyl-sn-glycerol + H2O <=> D-Galactose + Glycerol (R01104, EC 3.2.1.22). Catalysed by alpha-galactosidase: melA.
Epimelibiose <=> D-Mannose + D-Galactose. Epimelibiose + H2O <=> D-Mannose + D-Galactose (R01329, EC 3.2.1.22). Catalysed by alpha-galactosidase: melA.
Melibiitol <=> D-Sorbitol + D-Galactose. Melibiitol + H2O <=> D-Sorbitol + D-Galactose (R02926, EC 3.2.1.22). Catalysed by alpha-galactosidase: melA.
N-Acetyl-D-galactosamine => N-Acetyl-D-galactosamine 6-phosphate. N-Acetyl-D-galactosamine + Protein N(pi)-phospho-L-histidine <=> N-Acetyl-D-galactosamine 6-phosphate + Protein histidine (R08366, EC 2.7.1.-). Catalysed by N-acetylgalactosamine PTS system EIIA component: pts19A (JDM1_2122).
D-Galactosamine => D-Galactosamine 6-phosphate. D-Galactosamine + Protein N(pi)-phospho-L-histidine <=> D-Galactosamine 6-phosphate + Protein histidine (R08367, EC 2.7.1.-). Catalysed by N-acetylgalactosamine PTS system EIIA component: pts19A; galactosamine PTS system EIIB component: pts19B (JDM1_2125); galactosamine PTS system EIIC component: pts19C (JDM1_2124); galactosamine PTS system EIID component: pts19D (JDM1_2123).

## Compounds on the reference map, across all species
UDP-glucose; D-Glucose; UDP-alpha-D-galactose; D-Fructose 6-phosphate; Sucrose; D-Fructose; D-Glucose 1-phosphate; Glycerone phosphate; Glycerol; D-Glyceraldehyde 3-phosphate; D-Galactose; myo-Inositol; D-Mannose; Lactose; alpha-D-Glucose; alpha-D-Galactose 1-phosphate; Raffinose; D-Glyceraldehyde; alpha-D-Glucose 6-phosphate; D-Sorbitol; D-Tagatose; D-Galactonate; alpha-D-Galactose; D-Tagatose 6-phosphate; D-Galactose 6-phosphate; N-Acetyl-D-galactosamine; 2-Dehydro-3-deoxy-D-galactonate; alpha-D-Galactosyl-(1->3)-1D-myo-inositol; 2-Dehydro-3-deoxy-6-phospho-D-galactonate; Stachyose; Galactitol; D-Galactosamine; D-Galactono-1,5-lactone; D-Galactono-1,4-lactone; UDP-alpha-D-galactofuranose; D-Tagatose 1,6-bisphosphate; Lactose 6'-phosphate; Melibiitol; Epimelibiose; 3-beta-D-Galactosyl-sn-glycerol; Melibiose; D-Gal alpha 1->6D-Gal alpha 1->6D-Glucose; Galactan; Galactitol 1-phosphate; N-Acetyl-D-galactosamine 6-phosphate; D-Galactosamine 6-phosphate

## Modules complete in this genome
Galactose degradation, Leloir pathway, galactose => alpha-D-glucose-1P (M00632)
UDP-Gal biosynthesis, Gal => UDP-Gal (M00554)

## Related pathways
Glycolysis / Gluconeogenesis; Pentose phosphate pathway; Pentose and glucuronate interconversions; Fructose and mannose metabolism; Amino sugar and nucleotide sugar metabolism
